6-hydroxymethyl-dihydropterin diphosphate biosynthesis I

Organism: Zea mays Ky21
Source: MaizeGDB_E2P2_Ky21 E2P2 pathway table (computationally predicted pathway/genome database)

Identifier: PWY-6147
Pathway class: 6-Hydroxymethyl-Dihydropterin Diphosphate Biosynthesis
Evidence in the reference record: experimental

Summary (from the reference record of this pathway):
6-hydroxymethyl-dihydropterin diphosphate is the pterin precursor for the biosynthesis of several important cofactors, including tetrahydrofolate, methanopterin and sarcinapterin. This pterin is synthesized from GTP in a pathway that starts with GTP cyclohydrolase I, which converts GTP into 7,8-dihydroneopterin triphosphate. The triphosphate motif is removed by process that is still not completely understood, and the resulting 7,8-dihydro-D-neopterin is converted to 6-hydroxymethyl-7,8-dihydropterin by dihydroneopterin aldolase (FolB). In plants the pterin moiety is formed from GTP in the cytosol.

Steps:
1. GTP + H2O => H+ + formate + 7,8-dihydroneopterin 3'-triphosphate (EC 3.5.4.16; GTP-CYCLOHYDRO-I-RXN)
   enzyme: GTP cyclohydrolase I, encoded by Zm00031ab069900, Zm00031ab450840
2. 7,8-dihydroneopterin 3'-triphosphate + H2O => H+ + 7,8-dihydroneopterin 3'-phosphate + diphosphate (EC 3.6.1.67; H2NEOPTERINP3PYROPHOSPHOHYDRO-RXN)
   no enzyme is linked to this step in the database
3. 7,8-dihydroneopterin 3'-phosphate + H2O => D-erythro-7,8-dihydroneopterin + phosphate (EC 3.6.1; DIHYDRONEOPTERIN-MONO-P-DEPHOS-RXN)
   no enzyme is linked to this step in the database
4. D-erythro-7,8-dihydroneopterin => glycolaldehyde + 6-(hydroxymethyl)-7,8-dihydropterin (EC 4.1.2.25; H2NEOPTERINALDOL-RXN)
   enzyme: dihydroneopterin aldolase, encoded by Zm00031ab041120, Zm00031ab041240, Zm00031ab430150
5. 6-(hydroxymethyl)-7,8-dihydropterin + ATP => H+ + (7,8-dihydropterin-6-yl)methyl diphosphate + AMP (EC 2.7.6.3; H2PTERIDINEPYROPHOSPHOKIN-RXN)
   enzyme: 2-amino-4-hydroxy-6-hydroxymethyldihydropteridine diphosphokinase, encoded by Zm00031ab333150

Genes (6): Zm00031ab069900, Zm00031ab450840, Zm00031ab041120, Zm00031ab041240, Zm00031ab430150, Zm00031ab333150
